Organism: Desulfovibrio desulfuricans IC1, genome GCF_017815575.1 (Thermodesulfobacteriota); 10 of 11 orthologous groups of one pathway present.

- IlvA, Threonine deaminase (COG1171; EC 4.3.1.19): J8J02_RS04980 (WP_022658313.1, 405 aa), J8J02_RS05795 (WP_022657497.1, 511 aa)
  L-threonine = 2-oxobutanoate + NH4(+)
- IlvB, Acetolactate synthase large subunit (COG0028; EC 2.2.1.6): J8J02_RS00435 (WP_209818460.1, 557 aa), J8J02_RS01820 (WP_209818597.1, 558 aa), J8J02_RS11425 (WP_022659633.1, 563 aa)
  2 pyruvate + H(+) = (2S)-2-acetolactate + CO2
- IlvH, Acetolactate synthase small subunit (COG0440; EC 2.2.1.6): J8J02_RS01825 (WP_022657648.1, 98 aa), J8J02_RS11420 (WP_022659634.1, 162 aa)
  2 pyruvate + H(+) = (2S)-2-acetolactate + CO2
- IlvC, Ketol-acid reductoisomerase (COG0059; EC 1.1.1.86): J8J02_RS11415 (WP_022659635.1, 333 aa), J8J02_RS14675 (WP_209818331.1, 330 aa)
  (1) (2R)-2,3-dihydroxy-3-methylbutanoate + NADP(+) = (2S)-2-acetolactate + NADPH + H(+). (2) (2R,3R)-2,3-dihydroxy-3-methylpentanoate + NADP(+) = (S)-2-ethyl-2-hydroxy-3-oxobutanoate + NADPH + H(+)
- IlvD, Dihydroxyacid dehydratase (COG0129; EC 4.2.1.9): J8J02_RS03385 (WP_022657975.1, 656 aa), J8J02_RS13910 (WP_022658846.1, 561 aa)
  (2R)-2,3-dihydroxy-3-methylbutanoate = 3-methyl-2-oxobutanoate + H2O
- LeuA, Isopropylmalate synthase (COG0119; EC 2.3.3.13): J8J02_RS00790 (WP_022659948.1, 613 aa), J8J02_RS06395 (WP_022659252.1, 287 aa), J8J02_RS06400 (WP_209819175.1, 314 aa), J8J02_RS13080 (WP_209818175.1, 515 aa)
  3-methyl-2-oxobutanoate + acetyl-CoA + H2O = (2S)-2-isopropylmalate + CoA + H(+)
- LeuC, 3-isopropylmalate dehydratase large subunit (COG0065; EC 4.2.1.33): J8J02_RS13075 (WP_209818173.1, 420 aa)
  (2R,3S)-3-isopropylmalate = (2S)-2-isopropylmalate
- LeuD, 3-isopropylmalate dehydratase small subunit (COG0066; EC 4.2.1.33): J8J02_RS13070 (WP_022659801.1, 163 aa)
  (2R,3S)-3-isopropylmalate = (2S)-2-isopropylmalate
- IlvE, Branched-chain amino acid aminotransferase (COG0115; EC 2.6.1.42): J8J02_RS02245 (WP_022657737.1, 306 aa), J8J02_RS14045 (WP_027180831.1, 316 aa)
  L-leucine + 2-oxoglutarate = 4-methyl-2-oxopentanoate + L-glutamate
- AspB, Alanine aminotransferase (COG0436; EC 2.6.1.2): J8J02_RS00565 (WP_209818469.1, 396 aa), J8J02_RS00845 (WP_192113495.1, 393 aa), J8J02_RS04085 (WP_209818880.1, 391 aa), J8J02_RS08735 (WP_022658686.1, 408 aa), J8J02_RS13845 (WP_022658833.1, 396 aa)
  L-alanine + 2-oxoglutarate = pyruvate + L-glutamate
Not found in this genome: TyrB (COG1448)

Pathway or system: Isoleucine, leucine, valine biosynthesis.
